7,8-dihydroneopterin triphosphate biosynthesis in Streptomyces griseoviridis

Class: Cofactor biosynthesis. Proteins placed by automatic annotation (unreviewed entries).

Sub-pathway: 7,8-dihydroneopterin triphosphate from GTP
Step 1 of 1: GTP cyclohydrolase I (EC 3.5.4.16). Genes: folE (DDJ31_21980, A0A3S9ZDE0)
  GTP + H2O = 7,8-dihydroneopterin 3'-triphosphate + formate + H(+) [RHEA:17473]
